MapMan bin: Photosynthesis > photophosphorylation > photosystem II > PS-II complex > reaction center complex > component D1/PsbA
Species: Gossypium hirsutum
Database: MapMan bin assignment (PLAZA 5.0)
Identifier: 1.1.1.2.1.1
Parent bin: Photosynthesis > photophosphorylation > photosystem II > PS-II complex > reaction center complex

Genes assigned to this bin (3):
- Gohir.A08G102600
- Gohir.A04G039105
- Gohir.1Z049966
